NAD(+) biosynthesis in Leptospirillum ferrodiazotrophum

Class: Cofactor biosynthesis. Proteins placed by automatic annotation (unreviewed entries).

Sub-pathway: deamido-NAD(+) from nicotinate D-ribonucleotide
Step 1 of 1: nicotinate-nucleotide adenylyltransferase (EC 2.7.7.18). Genes: nadD (UBAL3_93200121, C6HY06)
  nicotinate beta-D-ribonucleotide + ATP + H(+) = deamido-NAD(+) + diphosphate [RHEA:22860]

Sub-pathway: NAD(+) from deamido-NAD(+) (L-Gln route)
Step 1 of 1: NAD(+) synthase (glutamine-hydrolyzing) (EC 6.3.5.1). Genes: nadE (UBAL3_96150009, C6I116)
  deamido-NAD(+) + L-glutamine + ATP + H2O = L-glutamate + AMP + diphosphate + NAD(+) + H(+) [RHEA:24384]

Sub-pathway: iminoaspartate from L-aspartate (oxidase route)
Step 1 of 1: L-aspartate oxidase (EC 1.4.3.16). Genes: UBAL3_90980013 (C6HWZ5)
  L-aspartate + O2 = iminosuccinate + H2O2 [RHEA:25876]

Sub-pathway: quinolinate from iminoaspartate
Step 1 of 1: quinolinate synthase (EC 2.5.1.72). Genes: nadA (UBAL3_94240036, C6HYG0)
  iminosuccinate + dihydroxyacetone phosphate = quinolinate + phosphate + 2 H2O + H(+) [RHEA:25888]

Not placed at a step:
Other members. Genes: UBAL3_44810100 (C6HU35), UBAL3_92050126 (C6HX44)
